Protein modification > phosphorylation > CK protein kinase superfamily > protein kinase (CKL)
Saccharum spontaneum, MapMan bin assignment (PLAZA 5.0)

Identifier: 18.4.4.1
Parent bin: Protein modification > phosphorylation > CK protein kinase superfamily

Genes assigned to this bin (20):
- Sspon.03G0007960-1A
- Sspon.03G0037440-1B
- Sspon.04G0024460-1B
- Sspon.04G0030990-1C
- Sspon.04G0030990-2D
- Sspon.07G0000130-3D
- Sspon.04G0024460-2C
- Sspon.07G0000130-1A
- Sspon.01G0019360-3D
- Sspon.03G0037440-2D
- Sspon.07G0000130-2B
- Sspon.03G0007960-3D
- Sspon.04G0024460-3D
- Sspon.01G0019360-2C
- Sspon.01G0019360-1A
- Sspon.07G0000130-1P
- Sspon.03G0012930-1A
- Sspon.04G0021810-1B
- Sspon.04G0024460-1P
- Sspon.04G0013250-2B
